Organism: Leptobacterium flavescens. Proteins placed by automatic annotation (unreviewed entries).

Sub-pathway: 7,8-diaminononanoate from 8-amino-7-oxononanoate (SAM route)
Step 1 of 1: adenosylmethionine--8-amino-7-oxononanoate transaminase (EC 2.6.1.62). Genes: bioA (GWK08_13735, A0A6P0UPW0)
  (8S)-8-amino-7-oxononanoate + S-adenosyl-L-methionine = S-adenosyl-4-methylsulfanyl-2-oxobutanoate + (7R,8S)-7,8-diammoniononanoate [RHEA:16861]

Sub-pathway: biotin from 7,8-diaminononanoate
Step 1 of 2: dethiobiotin synthase (EC 6.3.3.3). Genes: bioD (GWK08_13725, A0A6P0UR68)
  (7R,8S)-7,8-diammoniononanoate + CO2 + ATP = (4R,5S)-dethiobiotin + ADP + phosphate + 3 H(+) [RHEA:15805]
Step 2 of 2: biotin synthase (EC 2.8.1.6). Genes: bioB (GWK08_13760, A0A6P0UMW5)
  (4R,5S)-dethiobiotin + (sulfur carrier)-SH + 2 reduced [2Fe-2S]-[ferredoxin] + 2 S-adenosyl-L-methionine = (sulfur carrier)-H + biotin + 2 5'-deoxyadenosine + 2 L-methionine + 2 oxidized [2Fe-2S]-[ferredoxin] [RHEA:22060]

Pathway: biotin biosynthesis (cofactor biosynthesis) in Leptobacterium flavescens.
